Ascorbate and aldarate metabolism - Neptunomonas concharum
KEGG pathway ncu00053
Organism: Neptunomonas concharum (Prokaryotes > Bacteria > other Gammaproteobacteria > Neptunomonas)
Derived from the reference map by orthology, which does not show that the pathway is active here.
Class: Metabolism > Carbohydrate metabolism

UDP-GlcA/GalA biosynthesis, UDP-Glc => UDP-GlcA => UDP-GalA (module M00999, complete in this genome):
(1) UDP-glucose => UDP-glucuronate. UDP-glucose + H2O + 2 NAD+ <=> UDP-glucuronate + 2 NADH + 2 H+ (R00286, EC 1.1.1.22). Catalysed by UDPglucose 6-dehydrogenase: F0U83_04315, F0U83_04340.
(2) UDP-glucuronate <=> UDP-D-galacturonate (R01385, EC 5.1.3.6). Catalysed by UDP-glucuronate 4-epimerase: F0U83_04285, F0U83_15395.

Further reactions:
D-Glucuronolactone <=> D-Glucarate. D-Glucuronolactone + NAD+ + 2 H2O <=> D-Glucarate + NADH + H+ (R02957, EC 1.2.1.3). Catalysed by aldehyde dehydrogenase (NAD+): F0U83_05530.
2,5-Dioxopentanoate <=> 2-Oxoglutarate. 2,5-Dioxopentanoate + NADP+ + H2O <=> 2-Oxoglutarate + NADPH + H+ (R00264, EC 1.2.1.3). Catalysed by aldehyde dehydrogenase (NAD+): F0U83_05530.

Modules complete in this genome:
UDP-GlcA/GalA biosynthesis, UDP-Glc => UDP-GlcA => UDP-GalA (M00999)
